Hexose metabolism in Rhodococcoides fascians

Class: Carbohydrate metabolism. Proteins placed by automatic annotation (unreviewed entries).

Member: aldose 1-epimerase (EC 5.1.3.3). Genes: galM_2 (A3Q41_02989, A0A143QML6)
  alpha-D-glucose = beta-D-glucose [RHEA:10264]
